Organism: Mucilaginibacter terrenus. Proteins placed by automatic annotation (unreviewed entries).

Sub-pathway: 7,8-dihydroneopterin triphosphate from GTP
Step 1 of 1: GTP cyclohydrolase I (EC 3.5.4.16). Genes: folE (DYU05_11530, A0A3E2NP58)
  GTP + H2O = 7,8-dihydroneopterin 3'-triphosphate + formate + H(+) [RHEA:17473]

Pathway: 7,8-dihydroneopterin triphosphate biosynthesis (cofactor biosynthesis) in Mucilaginibacter terrenus.
